# Alanine, aspartate and glutamate metabolism - Nitrosarchaeum sp. AC2
KEGG pathway nic00250
Organism: Nitrosarchaeum sp. AC2 (Prokaryotes > Archaea > Nitrososphaerota > Nitrosarchaeum)
Derived from the reference map by orthology, which does not show that the pathway is active here.
Class: Metabolism > Amino acid metabolism

Reactions
* L-Glutamate <=> Ammonia + 2-Oxoglutarate. L-Glutamate + NAD+ + H2O <=> 2-Oxoglutarate + Ammonia + NADH + H+ (R00243, EC 1.4.1.2). Catalysed by glutamate dehydrogenase: DSQ20_07995.
* L-Glutamate => L-Glutamine. ATP + L-Glutamate + Ammonia <=> ADP + Orthophosphate + L-Glutamine (R00253, EC 6.3.1.2). Catalysed by glutamine synthetase: glnA (DSQ20_07415), glnA (DSQ20_10155).
* L-Glutamine => Ammonia + L-Glutamate. L-Glutamine + H2O <=> L-Glutamate + Ammonia (R00256, EC 3.5.1.2, 6.3.5.5). Catalysed by carbamoyl-phosphate synthase large subunit: DSQ20_06775; carbamoyl-phosphate synthase small subunit: DSQ20_06780; phosphoribosylformylglycinamidine synthase subunit PurQ / glutaminase: DSQ20_05240.
* L-Glutamine => Carbamoyl phosphate. 2 ATP + L-Glutamine + HCO3- + H2O <=> 2 ADP + Orthophosphate + L-Glutamate + Carbamoyl phosphate (R00575, EC 6.3.5.5). Catalysed by carbamoyl-phosphate synthase large subunit: DSQ20_06775; carbamoyl-phosphate synthase small subunit: DSQ20_06780.
* L-Glutamine => 5-Phosphoribosylamine. 5-Phosphoribosylamine + Diphosphate + L-Glutamate <=> L-Glutamine + 5-Phospho-alpha-D-ribose 1-diphosphate + H2O (R01072, EC 2.4.2.14). Catalysed by amidophosphoribosyltransferase: DSQ20_05230.
* L-Alanine <=> Pyruvate. L-Alanine + 2-Oxoglutarate <=> Pyruvate + L-Glutamate (R00258, EC 2.6.1.2). Catalysed by alanine-synthesizing transaminase: DSQ20_01015.
* L-Aspartate <=> Oxaloacetate. L-Aspartate + 2-Oxoglutarate <=> Oxaloacetate + L-Glutamate (R00355, EC 2.6.1.1). Catalysed by aspartate aminotransferase: DSQ20_03040, DSQ20_05515.
* L-Aspartate => Fumarate. L-Aspartate <=> Fumarate + Ammonia (R00490, EC 4.3.1.1). Catalysed by aspartate ammonia-lyase: aspA (DSQ20_07830).
* L-Aspartate <=> L-Asparagine. ATP + L-Aspartate + L-Glutamine + H2O <=> AMP + Diphosphate + L-Asparagine + L-Glutamate (R00578, EC 6.3.5.4). Catalysed by asparagine synthase (glutamine-hydrolysing): DSQ20_00720, DSQ20_03970, DSQ20_08605.
* L-Aspartate => N6-(1,2-Dicarboxyethyl)-AMP. GTP + IMP + L-Aspartate <=> GDP + Orthophosphate + N6-(1,2-Dicarboxyethyl)-AMP (R01135, EC 6.3.4.4). Catalysed by adenylosuccinate synthase: DSQ20_08360.
* N6-(1,2-Dicarboxyethyl)-AMP => Fumarate. N6-(1,2-Dicarboxyethyl)-AMP <=> Fumarate + AMP (R01083, EC 4.3.2.2). Catalysed by adenylosuccinate lyase: purB (DSQ20_08600).
* L-Aspartate => N-Carbamoyl-L-aspartate. Carbamoyl phosphate + L-Aspartate <=> Orthophosphate + N-Carbamoyl-L-aspartate (R01397, EC 2.1.3.2). Catalysed by aspartate carbamoyltransferase catalytic subunit: DSQ20_09575; aspartate carbamoyltransferase regulatory subunit: DSQ20_09580.
* L-Aspartate => N-(L-Arginino)succinate. ATP + L-Citrulline + L-Aspartate <=> AMP + Diphosphate + N-(L-Arginino)succinate (R01954, EC 6.3.4.5). Catalysed by argininosuccinate synthase: DSQ20_07895.
* N-(L-Arginino)succinate => Fumarate. N-(L-Arginino)succinate <=> Fumarate + L-Arginine (R01086, EC 4.3.2.1). Catalysed by argininosuccinate lyase: argH (DSQ20_01545).
